Organism: Actinoalloteichus hoggarensis. Proteins placed by automatic annotation (unreviewed entries).

Member: enoyl-[acyl-carrier-protein] reductase (NADH) (EC 1.3.1.9). Genes: inhA2 (AHOG_10870, A0A221W264)
  a 2,3-saturated acyl-[ACP] + NAD(+) = a (2E)-enoyl-[ACP] + NADH + H(+) [RHEA:10240]

Pathway: mycolic acid biosynthesis (lipid metabolism) in Actinoalloteichus hoggarensis.
